EMBL GEMs Acinetobacter indicus CIP 110367: Pentose phosphate pathway
Organism: Acinetobacter indicus CIP 110367
6 reactions and 5 genes.
The model file names no subsystems; reactions are grouped by the subsystem or pathway that their identifiers have in BiGG, VMH, KEGG or MetaCyc, so a group may be only a fragment of its pathway.

reaction | equation | compartment | EC | gene rule | PMID
Glucose 6 phosphate isomerase | D-Glucose 6-phosphate ⇌ Beta D glucose 6 phosphate | cytosol | 5.3.1.9 | WP_016658875.1 | -
Ribose-5-phosphate isomerase | Alpha-D-Ribose 5-phosphate ⇌ D-Ribulose 5-phosphate | cytosol | 5.3.1.6 | rpiA | -
Ribulose 5-phosphate 3-epimerase | D-Ribulose 5-phosphate ⇌ D-Xylulose 5-phosphate | cytosol | 5.1.3.1 | rpe | -
Transketolase | Alpha-D-Ribose 5-phosphate + D-Xylulose 5-phosphate ⇌ Glyceraldehyde 3-phosphate + Sedoheptulose 7-phosphate | cytosol | 2.2.1.1 | WP_016658251.1 | -
Transaldolase | Glyceraldehyde 3-phosphate + Sedoheptulose 7-phosphate ⇌ D-Erythrose 4-phosphate + D-Fructose 6-phosphate | cytosol | 2.2.1.2 | WP_016659067.1 | -
Transketolase | D-Erythrose 4-phosphate + D-Xylulose 5-phosphate ⇌ D-Fructose 6-phosphate + Glyceraldehyde 3-phosphate | cytosol | 2.2.1.1 | WP_016658251.1 | -

Genes: WP_016658875.1, rpe, rpiA, WP_016659067.1, WP_016658251.1